Organism: Paramixta manurensis. Proteins placed by automatic annotation (unreviewed entries).

Other members. Genes: PMPD1_0334 (A0A6M8U708)

Pathway: nitrate reduction (assimilation) (nitrogen metabolism) in Paramixta manurensis.
